MapMan bin: RNA processing > pre-mRNA splicing > spliceosome-associated non-snRNP factor activities > SMU splicing factor complex
Species: Phyllostachys edulis
Database: MapMan bin assignment (PLAZA 5.0)
Identifier: 16.2.6.10
Parent bin: RNA processing > pre-mRNA splicing > spliceosome-associated non-snRNP factor activities
Child terms with annotated genes: RNA processing > pre-mRNA splicing > spliceosome-associated non-snRNP factor activities > SMU splicing factor complex > component SMU1 (2); RNA processing > pre-mRNA splicing > spliceosome-associated non-snRNP factor activities > SMU splicing factor complex > component SMU2 (9)

RNA processing > pre-mRNA splicing > spliceosome-associated non-snRNP factor activities > SMU splicing factor complex > component SMU1 (2):
- PH02Gene08075
- PH02Gene34408

RNA processing > pre-mRNA splicing > spliceosome-associated non-snRNP factor activities > SMU splicing factor complex > component SMU2 (9):
- PH02Gene02648
- PH02Gene20715
- PH02Gene21599
- PH02Gene25472
- PH02Gene29543
- PH02Gene37981
- PH02Gene44893
- PH02Gene45835
- PH02Gene47531
